Cytoskeleton organisation > plastid movement
Beta vulgaris, MapMan bin assignment (PLAZA 5.0)

Identifier: 20.5
Parent bin: Cytoskeleton organisation
Child terms with annotated genes: Cytoskeleton organisation > plastid movement > motility factor (CHUP) (1); Cytoskeleton organisation > plastid movement > accessory motility factor (KAC) (1); Cytoskeleton organisation > plastid movement > actin filament-bundling factor (THRUMIN) (1); Cytoskeleton organisation > plastid movement > actin stability factor (PMI1) (1); Cytoskeleton organisation > plastid movement > actin stability co-factor (PMIR) (2); Cytoskeleton organisation > plastid movement > actin filament reorganisation factor (JAC1) (1); Cytoskeleton organisation > plastid movement > WEB1-PMI2 actin filament reorganisation complex (2)

Cytoskeleton organisation > plastid movement > motility factor (CHUP) (1):
EL10Ac5g11774

Cytoskeleton organisation > plastid movement > accessory motility factor (KAC) (1):
EL10Ac6g15211

Cytoskeleton organisation > plastid movement > actin filament-bundling factor (THRUMIN) (1):
EL10Ac5g12941

Cytoskeleton organisation > plastid movement > actin stability factor (PMI1) (1):
EL10Ac1g01890

Cytoskeleton organisation > plastid movement > actin stability co-factor (PMIR) (2):
EL10Ac2g03811, EL10Ac4g08845

Cytoskeleton organisation > plastid movement > actin filament reorganisation factor (JAC1) (1):
EL10Ac4g08635

Cytoskeleton organisation > plastid movement > WEB1-PMI2 actin filament reorganisation complex (2):
EL10Ac2g04529, EL10Ac4g08165
